Glutathione metabolism in Aaosphaeria arxii CBS 175.79

Class: Sulfur metabolism. Proteins placed by automatic annotation (unreviewed entries).

Member: glutathione gamma-glutamate hydrolase (EC 3.4.19.13); gamma-glutamyltransferase (EC 2.3.2.2). Genes: BU24DRAFT_346180 (A0A6A5XST7)
  an S-substituted glutathione + H2O = an S-substituted L-cysteinylglycine + L-glutamate [RHEA:59468]
  glutathione + H2O = L-cysteinylglycine + L-glutamate [RHEA:28807]
  an N-terminal (5-L-glutamyl)-[peptide] + an alpha-amino acid = 5-L-glutamyl amino acid + an N-terminal L-alpha-aminoacyl-[peptide] [RHEA:23904]
